# Arginine and proline metabolism - Lacticaseibacillus casei 12A
KEGG pathway lcx00330
Organism: Lacticaseibacillus casei 12A (Prokaryotes > Bacteria > Bacilli > Lacticaseibacillus)
Projected from a reference pathway through KEGG orthologs, so not all of it need apply to this organism.
Class: Metabolism > Amino acid metabolism

## Proline biosynthesis, glutamate => proline (module M00015, complete in this genome)
(1) L-Glutamate => L-Glutamyl 5-phosphate. ATP + L-Glutamate <=> ADP + L-Glutamyl 5-phosphate (R00239, EC 2.7.2.11). Catalysed by glutamate 5-kinase: LCA12A_1870.
(2) L-Glutamyl 5-phosphate => L-Glutamate 5-semialdehyde. L-Glutamate 5-semialdehyde + Orthophosphate + NADP+ <=> L-Glutamyl 5-phosphate + NADPH + H+ (R03313, EC 1.2.1.41). Catalysed by glutamate-5-semialdehyde dehydrogenase: LCA12A_1869.
(3) L-Glutamate 5-semialdehyde <=> (S)-1-Pyrroline-5-carboxylate. L-Glutamate 5-semialdehyde <=> (S)-1-Pyrroline-5-carboxylate + H2O (R03314). Non-enzymatic.
(4) (S)-1-Pyrroline-5-carboxylate <=> L-Proline. L-Proline + NADP+ <=> (S)-1-Pyrroline-5-carboxylate + NADPH + H+ (R01251, EC 1.5.1.2). Catalysed by pyrroline-5-carboxylate reductase: LCA12A_2140.

## Further reactions
  (S)-1-Pyrroline-5-carboxylate <=> L-Proline. L-Proline + NAD+ <=> (S)-1-Pyrroline-5-carboxylate + NADH + H+ (R01248, EC 1.5.1.2). Catalysed by pyrroline-5-carboxylate reductase: LCA12A_2140.
  L-Ornithine => Putrescine. L-Ornithine <=> Putrescine + CO2 (R00670, EC 4.1.1.17). Catalysed by ornithine decarboxylase: LCA12A_1229.
  4-Guanidinobutanamide => 4-Guanidinobutanoate. 4-Guanidinobutanamide + H2O <=> 4-Guanidinobutanoate + Ammonia (R03180, EC 3.5.1.4). Catalysed by amidase: LCA12A_1802.
  L-1-Pyrroline-3-hydroxy-5-carboxylate => Hydroxyproline. Hydroxyproline + NAD+ <=> L-1-Pyrroline-3-hydroxy-5-carboxylate + NADH + H+ (R03291, EC 1.5.1.2). Catalysed by pyrroline-5-carboxylate reductase: LCA12A_2140.
  L-1-Pyrroline-3-hydroxy-5-carboxylate => Hydroxyproline. Hydroxyproline + NADP+ <=> L-1-Pyrroline-3-hydroxy-5-carboxylate + NADPH + H+ (R03293, EC 1.5.1.2). Catalysed by pyrroline-5-carboxylate reductase: LCA12A_2140.
  Peptide => L-Proline. Peptide + H2O <=> L-Proline + Peptide (R00135, EC 3.4.11.5). Catalysed by proline iminopeptidase: LCA12A_1776, LCA12A_2110, LCA12A_0274.

## Modules complete in this genome
  Proline biosynthesis, glutamate => proline (M00015)
